Organism: Arachis ipaensis
Source: PlantRegMap
Method: promoter scan with the factor's binding motif, no further support

Genes with the motif in their promoter (346):
Araip.0214S, Araip.041LG, Araip.04Y8B, Araip.05Y7Q, Araip.0H0UM, Araip.0IQ14, Araip.0J1DV, Araip.0K2BL, Araip.0KJ6A, Araip.0NF64, Araip.0QS5A, Araip.0Z8RC, Araip.15H8S, Araip.18LXX, Araip.1LI23, Araip.1M4GL, Araip.1PM51, Araip.1PP0A, Araip.1U3N2, Araip.1X2EU, Araip.270IQ, Araip.284W0, Araip.28RIT, Araip.28VL4, Araip.291LW,
Araip.2G3XY, Araip.2G7N3, Araip.2GT6M, Araip.2P1JL, Araip.328ET, Araip.35BFZ, Araip.3A328, Araip.3AV7Z, Araip.3H8RR, Araip.3QB4B, Araip.3T3VH, Araip.3V1RA, Araip.40FIW, Araip.4278J, Araip.45KXW, Araip.45WF6, Araip.4F40M, Araip.4M43Y, Araip.4M6WV, Araip.4NI21, Araip.4RS49, Araip.4U2NH, Araip.4W76L, Araip.50JTJ, Araip.53D9H,
Araip.56E2E, Araip.5N6XF, Araip.5QS8R, Araip.5XX3F, Araip.600ZN, Araip.61VF1, Araip.64CK2, Araip.654UQ, Araip.67IW4, Araip.6C4D5, Araip.6D3D9, Araip.6DG39, Araip.6JY95, Araip.6L514, Araip.6NP7W, Araip.6QI26, Araip.6R3VE, Araip.6S1KQ, Araip.718ZW, Araip.7478P, Araip.752I5, Araip.76R9S, Araip.76V1I, Araip.76W1Z, Araip.77RSI,
Araip.78TK8, Araip.7A7AE, Araip.7JA5Q, Araip.7P6TN, Araip.7Z0A3, Araip.82QS5, Araip.8ES6S, Araip.8FX6X, Araip.8J51E, Araip.8JC8L, Araip.95Q23, Araip.95SR4, Araip.97TQH, Araip.98VT4, Araip.9AL7Z, Araip.9B0RG, Araip.9BR1Z, Araip.9DU11, Araip.9EM51, Araip.9F1KT, Araip.9KX1N, Araip.9W6SR, Araip.9Y3NR, Araip.A05V1, Araip.A0P1L,
Araip.A0SBA, Araip.A34IS, Araip.A37SQ, Araip.A48AA, Araip.A5JKP, Araip.A6HCZ, Araip.A6LR1, Araip.A73J9, Araip.B2LMJ, Araip.B2NDI, Araip.B3H24, Araip.B514W, Araip.B5XHT, Araip.B9HDL, Araip.B9WZY, Araip.BD6X3, Araip.BMT5Q, Araip.BYF4T, Araip.BZ2JY, Araip.BZS09, Araip.C0567, Araip.C1BZ8, Araip.C2U1E, Araip.C3AMC, Araip.C7UDS,
Araip.C9BC1, Araip.CBT0Y, Araip.CG564, Araip.CKW1T, Araip.CS4LB, Araip.CST0S, Araip.CVW9B, Araip.D20NA, Araip.D47I3, Araip.D4AUE, Araip.DEM3R, Araip.DF1J8, Araip.DG62V, Araip.DRP4T, Araip.DTY0F, Araip.DV5FU, Araip.E1ZLB, Araip.E4W6Q, Araip.E51S4, Araip.E7A3H, Araip.E9QCK, Araip.ED2F7, Araip.EEN8Y, Araip.EI0SQ, Araip.ERP3F,
Araip.ES2YG, Araip.EWB8P, Araip.F0LDH, Araip.F0R4C, Araip.F3TE1, Araip.F688Q, Araip.FC8PN, Araip.G09EU, Araip.G20B8, Araip.G2SE5, Araip.GF8DK, Araip.GG0T2, Araip.GQM3W, Araip.GYY1Z, Araip.H12JR, Araip.H2Q6I, Araip.H5VFC, Araip.H8TGQ, Araip.HV9JB, Araip.HW3MP, Araip.HWE74, Araip.HYU7E, Araip.I2AGY, Araip.I8PZA, Araip.I98ZE,
Araip.I9TPF, Araip.ID57Z, Araip.IDV7Z, Araip.ISL4U, Araip.IY8RA, Araip.IZ0KD, Araip.J1LUN, Araip.J1VUP, Araip.J5910, Araip.JHU7J, Araip.JLC9M, Araip.K2XQ7, Araip.K3NYH, Araip.K3YGW, Araip.K7YE2, Araip.K86BU, Araip.KH16W, Araip.KQ6XY, Araip.KW6DG, Araip.L1316, Araip.L417Q, Araip.L60K4, Araip.LKN71, Araip.LLP3C, Araip.LQ06Q,
Araip.LQJ0X, Araip.LU9H5, Araip.LXC6U, Araip.M2HHN, Araip.M93U4, Araip.M9TCI, Araip.MC5BF, Araip.MHY8N, Araip.MI1DI, Araip.MSL5F, Araip.N2I6Z, Araip.N6W5R, Araip.N8071, Araip.NCW1M, Araip.NI866, Araip.NT1PN, Araip.NTQ7I, Araip.NV5LW, Araip.NYM74, Araip.P1N43, Araip.P2HZT, Araip.P5VIS, Araip.P9BJY, Araip.PBJ97, Araip.PC466,
Araip.PEP57, Araip.PH7X0, Araip.PI3IW, Araip.PK5EC, Araip.PQE5H, Araip.PR55J, Araip.PR7LI, Araip.PS258, Araip.PV7GI, Araip.PW1N3, Araip.Q1VWD, Araip.Q60T9, Araip.Q7JFC, Araip.QD4YV, Araip.QF0UL, Araip.QF6DW, Araip.QGL9N, Araip.QK3TH, Araip.QM0B0, Araip.QTG12, Araip.QW9LJ, Araip.QX1A6, Araip.QX2G3, Araip.R03HJ, Araip.R1SK1,
Araip.R5BQR, Araip.R5NIU, Araip.RB3EK, Araip.RU7ET, Araip.RX5UG, Araip.S0T1A, Araip.S1J7V, Araip.S4JZJ, Araip.SAK34, Araip.SD9VZ, Araip.SMI4I, Araip.SS61C, Araip.SV2E0, Araip.SV2QM, Araip.SWU0E, Araip.SYQ2R, Araip.T1X5V, Araip.T2RLW, Araip.T4LH3, Araip.T6E4X, Araip.T873S, Araip.T8ZTC, Araip.T91W1, Araip.T9RSC, Araip.TFA1Z,
Araip.TFX5Y, Araip.TGT3S, Araip.TL6DI, Araip.TU273, Araip.TX4H4, Araip.TYP1U, Araip.U30M2, Araip.U33C2, Araip.U3MQH, Araip.U5FXW, Araip.U91QP, Araip.UD0T0, Araip.UF3L0, Araip.UJ50A, Araip.V1PYY, Araip.V2BVM, Araip.V4BQV, Araip.V8UA6, Araip.V8W93, Araip.VBV5N, Araip.VF11V, Araip.VN4XJ, Araip.VNZ2I, Araip.VPJ5S, Araip.VQ4D8,
Araip.VQB27, Araip.VY08A, Araip.VZP9J, Araip.VZW28, Araip.W0C7D, Araip.WCP1V, Araip.WEA5L, Araip.WI5DX, Araip.WPE9X, Araip.WV5H0, Araip.WZ5U6, Araip.WZP2U, Araip.X0TV2, Araip.X1P4Z, Araip.X2PZC, Araip.X496W, Araip.X4PFH, Araip.X6QTM, Araip.X7Y0N, Araip.X883S, Araip.XAM8N, Araip.XB3PS, Araip.XCN0X, Araip.XCN2N, Araip.XGY21,
Araip.XP707, Araip.XQU3L, Araip.XZD1G, Araip.Y5NPN, Araip.Y6RT0, Araip.Y925U, Araip.YBK32, Araip.YL5CL, Araip.YRD2L, Araip.YS0RV, Araip.YS8DG, Araip.Z3DXD, Araip.Z7LFL, Araip.Z9GTK, Araip.ZGQ42, Araip.ZKZ5I, Araip.ZM5V6, Araip.ZQ78E, Araip.ZW937, Araip.ZX0A2, Araip.ZY5Z5

Regulon: Araip.05E87 targets
